A KEGG organism pathway
Organism: Frankia alni (Prokaryotes > Bacteria > Actinomycetota > Frankia)
Genes are placed on KEGG's reference pathway by orthology. The organism may not use every step.

Genes
rfe (FRAAL5941): undecaprenyl-phosphate alpha-N-acetylglucosaminyl 1-phosphate transferase [K02851; EC 2.7.8.33, 2.7.8.35]

The pathway described above: O-Antigen repeat unit biosynthesis - Frankia alni
KEGG pathway fal00542
Class: Metabolism > Glycan biosynthesis and metabolism
